Pathway: Nicotinate and nicotinamide metabolism - Lentilactobacillus hilgardii
KEGG pathway lhil00760
Organism: Lentilactobacillus hilgardii (Prokaryotes > Bacteria > Bacilli > Lentilactobacillus)
Projected from a reference pathway through KEGG orthologs, so not all of it need apply to this organism.
Class: Metabolism > Metabolism of cofactors and vitamins

NAD biosynthesis, aspartate => quinolinate => NAD (module M00115, partly present)
1. L-Aspartate => Iminoaspartate. Reaction R00481 or R07410 or R07407. No gene is listed for this step.
2. Iminoaspartate => Quinolinate. Reaction R04292. No gene is listed for this step.
3. Quinolinate => Nicotinate D-ribonucleotide. Nicotinate D-ribonucleotide + Diphosphate + CO2 <=> Quinolinate + 5-Phospho-alpha-D-ribose 1-diphosphate (R03348, EC 2.4.2.19). Catalysed by nicotinate-nucleotide pyrophosphorylase (carboxylating): nadC (G8J22_01088).
4. Nicotinate D-ribonucleotide <=> Deamino-NAD+. ATP + Nicotinate D-ribonucleotide <=> Diphosphate + Deamino-NAD+ (R03005, EC 2.7.7.18). Catalysed by nicotinate-nucleotide adenylyltransferase: nadD (G8J22_01610).
5. Deamino-NAD+ => NAD+. ATP + Deamino-NAD+ + Ammonia <=> AMP + Diphosphate + NAD+ (R00189, EC 6.3.1.5). Catalysed by NAD+ synthase: nadE (G8J22_01827).

Further reactions
  Succinate semialdehyde => Succinate. Succinate semialdehyde + NAD+ + H2O <=> Succinate + NADH + H+ (R00713, EC 1.2.1.16). Catalysed by succinate-semialdehyde dehydrogenase / glutarate-semialdehyde dehydrogenase: gabD1 (G8J22_00314).
  Succinate semialdehyde => Succinate. Succinate semialdehyde + NADP+ + H2O <=> Succinate + NADPH + H+ (R00714, EC 1.2.1.16, 1.2.1.79). Catalysed by succinate-semialdehyde dehydrogenase / glutarate-semialdehyde dehydrogenase: gabD1.
  Nicotinate D-ribonucleotide <=> Nicotinate. Nicotinate D-ribonucleotide + Diphosphate + ADP + Orthophosphate <=> Nicotinate + 5-Phospho-alpha-D-ribose 1-diphosphate + ATP + H2O + H+ (R01724, EC 6.3.4.21). Catalysed by nicotinate phosphoribosyltransferase: pncB (G8J22_00791), pncB2 (G8J22_01828).
  Nicotinate D-ribonucleoside <=> Nicotinate. Nicotinate D-ribonucleoside + Orthophosphate <=> Nicotinate + alpha-D-Ribose 1-phosphate + H+ (R02295, EC 2.4.2.1). Catalysed by purine-nucleoside phosphorylase: deoD (G8J22_01965).
  Nicotinamide D-ribonucleotide <=> NAD+. ATP + Nicotinamide D-ribonucleotide <=> Diphosphate + NAD+ (R00137, EC 2.7.7.18). Catalysed by nicotinate-nucleotide adenylyltransferase: nadD.
  NAD+ => NADP+. ATP + NAD+ <=> ADP + NADP+ (R00104, EC 2.7.1.23). Catalysed by NAD+ kinase: ppnKA (G8J22_00941).
  NAD+ => Nicotinamide. NAD+ + Histone N6-acetyl-L-lysine + H2O <=> Nicotinamide + Histone-L-lysine + O-Acetyl-ADP-ribose + H+ (R10633, EC 2.3.1.286). Catalysed by NAD-dependent protein deacetylase/lipoamidase: cobB (G8J22_01895).
  NAD+ => Nicotinamide. NAD+ + Protein N6-acetyl-L-lysine + H2O <=> Nicotinamide + Protein lysine + O-Acetyl-ADP-ribose + H+ (R10634, EC 2.3.1.286). Catalysed by NAD-dependent protein deacetylase/lipoamidase: cobB.
  Nicotinamide D-ribonucleotide => Nicotinate D-ribonucleotide. Nicotinamide D-ribonucleotide + H2O <=> Nicotinate D-ribonucleotide + Ammonia (R02322, EC 3.5.1.42). Catalysed by nicotinamide-nucleotide amidase: cinA (G8J22_01197).
  Nicotinamide-beta-riboside <=> Nicotinamide. Nicotinamide-beta-riboside + Orthophosphate <=> Nicotinamide + alpha-D-Ribose 1-phosphate (R02294, EC 2.4.2.1). Catalysed by purine-nucleoside phosphorylase: deoD.
